Pathway: Bacterial chemotaxis - Flavobacterium alkalisoli
KEGG pathway fak02030
Organism: Flavobacterium alkalisoli (Prokaryotes > Bacteria > Bacteroidota > Flavobacterium)
Derived from the reference map by orthology, which does not show that the pathway is active here.
Class: Cellular Processes > Cell motility

Genes
FUA48_09420: chemotaxis protein CheB [K03412; EC 3.1.1.61, 3.5.1.44]
FUA48_09415: protein-glutamate O-methyltransferase CheR [K00575; EC 2.1.1.80]
FUA48_13945: OmpA family protein [K02557]
FUA48_02965: OmpA family protein [K02557]
